RNA degradation - Tsukamurella pulmonis
KEGG pathway tpul03018
Organism: Tsukamurella pulmonis (Prokaryotes > Bacteria > Actinomycetota > Tsukamurella)
The steps and any description are KEGG's general ones. This genome's genes are matched to them by orthology.
Class: Genetic Information Processing > Folding, sorting and degradation

Genes
* TPB0596_30710: putative ribonuclease E Rne [K08300; EC 3.1.26.12]
* eno (TPB0596_36180): enolase [K01689; EC 4.2.1.11]
* pnp (TPB0596_28520): polyribonucleotide nucleotidyltransferase [K00962; EC 2.7.7.8]
* deaD (TPB0596_32770): ATP-dependent RNA helicase DeaD [K05592; EC 5.6.2.7]
* recQ (TPB0596_26530): ATP-dependent DNA helicase RecQ [K03654; EC 5.6.2.4]
* TPB0596_33650: hypothetical protein [K03628]
* rnj (TPB0596_28250): ribonuclease J [K12574; EC 3.1.-.-]
* dnaK_1 (TPB0596_05090): chaperone protein DnaK [K04043]
* dnaK_2 (TPB0596_29380): molecular chaperone DnaK [K04043]
* groL (TPB0596_11110): 60 kDa chaperonin [K04077; EC 5.6.1.7]
* groL1 (TPB0596_40420): 60 kDa chaperonin 1 [K04077; EC 5.6.1.7]
* ppk (TPB0596_16350): polyphosphate kinase [K00937; EC 2.7.4.1]
* TPB0596_40150: hypothetical protein [K22468; EC 2.7.4.34]
* TPB0596_46270: CCA tRNA nucleotidyltransferase [K00974; EC 2.7.7.72, 3.1.3.-, 3.1.4.-]
